Target: Elapor2
Organism: Mus musculus (translated from human by orthology)
Evidence: text mining, prediction, high-throughput screens or automatic expansion of pathway diagrams; not curated as such by hand
Identifier: Q3UZV7
Protein name: Endosome/lysosome-associated apoptosis and autophagy regulator family member 2

Text-mined or predicted regulation:
- Transcription factors without a cited paper, each regulates transcription of Elapor2: Ar [HOCOMOCO, PAZAR, DoRothEA confidence C]; Cebpa, Ctcf, E2f1, Egr1, Esr1, Fos, Gata3, Stat1, Tal1, Tfap2c [PAZAR, DoRothEA confidence D]; Cebpg, Hif1a, Hmbox1, Hoxb13, Klf3, Meis2, Pbx2, Pknox1, Zfp644 [ReMap, DoRothEA confidence D]; Foxa1, Gata2 [PAZAR, ReMap, DoRothEA confidence B]; Rad21 [ENCODE-proximal]; Sox6 [JASPAR, ReMap, DoRothEA confidence C]